Methionine biosynthesis in Staphylococcus aureus sub aureus N315

Genome GCF_000009645.1 (Bacilli); 6 of 10 orthologous groups present.

- ThrA, Homoserine dehydrogenase (COG0460; EC 1.1.1.3): SA_RS06610 (WP_000735864.1, 426 aa)
- MetC, Cystathionine gamma-synthase (COG0626; EC 2.5.1.48): SA_RS01980 (WP_000175854.1, 386 aa), SA_RS01985 (WP_000655692.1, 367 aa), SA_RS02390 (WP_001036648.1, 380 aa)
- MET2, Homoserine O-acetyltransferase (COG2021; EC 2.3.1.31): SA_RS00200 (WP_000186490.1, 322 aa)
- MetE, Methionine synthase II (cobalamin-independent) (COG0620; EC 2.1.1.14): SA_RS01970 (WP_000207623.1, 742 aa)
- MetH1, Methionine synthase I (cobalamin-dependent), methyltransferase domain (COG0646; EC 2.1.1.13): SA_RS01975 (WP_000077317.1, 613 aa)
- MetK, S-adenosylmethionine synthetase (COG0192; EC 2.5.1.6): SA_RS09055 (WP_000933820.1, 398 aa)
Not found in this genome: MetA (COG1897), MET17 (COG2873), MetH2 (COG1410), MetK2 (COG1812)
